L-valine biosynthesis in Rhizobium altiplani

Class: Amino-acid biosynthesis. Proteins placed by automatic annotation (unreviewed entries).

Sub-pathway: L-valine from pyruvate
Step 1 of 4: acetolactate synthase (EC 2.2.1.6). Genes: AS026_13635 (A0A109JDN3), AS026_13630 (A0A109JDP0), AS026_13375 (A0A109JF48)
  2 pyruvate + H(+) = (2S)-2-acetolactate + CO2 [RHEA:25249]
Step 2 of 4: ketol-acid reductoisomerase (NADP(+)) (EC 1.1.1.86); ketol-acid reductoisomerase [NAD(P)(+)] (EC 1.1.1.383). Genes: ilvC (AS026_13760, A0A109JDR2)
  (2R)-2,3-dihydroxy-3-methylbutanoate + NADP(+) = (2S)-2-acetolactate + NADPH + H(+) [RHEA:22068]
  (2R,3R)-2,3-dihydroxy-3-methylpentanoate + NADP(+) = (S)-2-ethyl-2-hydroxy-3-oxobutanoate + NADPH + H(+) [RHEA:13493]
Step 3 of 4: dihydroxy-acid dehydratase (EC 4.2.1.9). Genes: ilvD (AS026_36775, A0A109JV04)
  (2R)-2,3-dihydroxy-3-methylbutanoate = 3-methyl-2-oxobutanoate + H2O [RHEA:24809]
  (2R,3R)-2,3-dihydroxy-3-methylpentanoate = (S)-3-methyl-2-oxopentanoate + H2O [RHEA:27694]
Step 3 of 4: dihydroxy-acid dehydratase (EC 4.2.1.9). Genes: ilvD (AS026_28685, A0A109K292)
  (2R,3R)-2,3-dihydroxy-3-methylpentanoate = (S)-3-methyl-2-oxopentanoate + H2O [RHEA:27694]
  (2R)-2,3-dihydroxy-3-methylbutanoate = 3-methyl-2-oxobutanoate + H2O [RHEA:24809]
Step 4 of 4: branched-chain-amino-acid transaminase (EC 2.6.1.42). Genes: AS026_13780 (A0A109JDR7)
  L-isoleucine + 2-oxoglutarate = (S)-3-methyl-2-oxopentanoate + L-glutamate [RHEA:24801]
  L-leucine + 2-oxoglutarate = 4-methyl-2-oxopentanoate + L-glutamate [RHEA:18321]
  L-valine + 2-oxoglutarate = 3-methyl-2-oxobutanoate + L-glutamate [RHEA:24813]
